Ligand: NTN3
Organism: Equus caballus

Receptors in cell-cell communication lists:
DCC: listed by ConnectomeDB2025; inferred from the human pair; PMID 10366627
NEO1: listed by ConnectomeDB2025; inferred from the human pair; PMID 10366627, 15520228
UNC5A: listed by ConnectomeDB2025; inferred from the human pair; PMID 10366627
UNC5B: listed by ConnectomeDB2025; inferred from the human pair; PMID 10366627
UNC5C: listed by ConnectomeDB2025; inferred from the human pair; PMID 10366627